Pentose phosphate pathway in Teredinibacter turnerae T7901

Genome GCF_000023025.1 (Gammaproteobacteria); 6 of 8 orthologous groups present.

- Zwf, Glucose-6-phosphate dehydrogenase (COG0364; EC 1.1.1.49): TERTU_RS11965 (WP_015820190.1, 496 aa)
- Gnd, 6-phosphogluconate dehydrogenase (COG0362; EC 1.1.1.44): TERTU_RS02130 (WP_266352078.1, 547 aa)
- Rpe, Ribulose-5-phosphate 3-epimerase (COG0036; EC 5.1.3.1): TERTU_RS13870 (WP_015817203.1, 234 aa)
- RpiA, Ribose 5-phosphate isomerase A (COG0120; EC 5.3.1.6): TERTU_RS01730 (WP_015819425.1, 225 aa)
- TktA, Transketolase (COG0021; EC 2.2.1.1): TERTU_RS17620 (WP_015819894.1, 667 aa)
- TalB, Transaldolase (COG0176; EC 2.2.1.2): TERTU_RS11430 (WP_015819309.1, 310 aa)
Not found in this genome: Pgl (COG0363), RpiB (COG0698)
